# Cellular respiration > oxidative phosphorylation > ATP synthase complex > membrane MF0 subcomplex

Organism: Solanum lycopersicum
Source: MapMan bin assignment (MapMan store resource 539)

Cellular respiration > oxidative phosphorylation > ATP synthase complex > membrane MF0 subcomplex > subunit a (1):
yp_009430479.1

Cellular respiration > oxidative phosphorylation > ATP synthase complex > membrane MF0 subcomplex > subunit 24kDa/FAd (1):
LOC101262000

Cellular respiration > oxidative phosphorylation > ATP synthase complex > membrane MF0 subcomplex > subunit b (6):
Solyc00g500302, Solyc02g021390, Solyc06g042990, Solyc00g500173, yp_009430447.1, atp4

Cellular respiration > oxidative phosphorylation > ATP synthase complex > membrane MF0 subcomplex > subunit c (2):
yp_009430464.1, yp_009430478.1

Cellular respiration > oxidative phosphorylation > ATP synthase complex > membrane MF0 subcomplex > subunit d (3):
Solyc06g005010, Solyc06g005020, LOC101248453

Cellular respiration > oxidative phosphorylation > ATP synthase complex > membrane MF0 subcomplex > subunit e (1):
Aucsia-2

Cellular respiration > oxidative phosphorylation > ATP synthase complex > membrane MF0 subcomplex > subunit f (1):
- LOC101257274 (uncharacterized LOC101257274)

Cellular respiration > oxidative phosphorylation > ATP synthase complex > membrane MF0 subcomplex > subunit g (3):
- Solyc07g026770
- Solyc08g065470
- Solyc12g008730

Cellular respiration > oxidative phosphorylation > ATP synthase complex > membrane MF0 subcomplex > subunit A6L (1):
- yp_009430450.1

Cellular respiration > oxidative phosphorylation > ATP synthase complex > membrane MF0 subcomplex > subunit 6kDa/ATP6 (2):
- Solyc06g060080
- Solyc11g005050

Identifier: 2.4.6.1
Parent bin: Cellular respiration > oxidative phosphorylation > ATP synthase complex
Child terms with annotated genes: Cellular respiration > oxidative phosphorylation > ATP synthase complex > membrane MF0 subcomplex > subunit a (1); Cellular respiration > oxidative phosphorylation > ATP synthase complex > membrane MF0 subcomplex > subunit 24kDa/FAd (1); Cellular respiration > oxidative phosphorylation > ATP synthase complex > membrane MF0 subcomplex > subunit b (6); Cellular respiration > oxidative phosphorylation > ATP synthase complex > membrane MF0 subcomplex > subunit c (2); Cellular respiration > oxidative phosphorylation > ATP synthase complex > membrane MF0 subcomplex > subunit d (3); Cellular respiration > oxidative phosphorylation > ATP synthase complex > membrane MF0 subcomplex > subunit e (1); Cellular respiration > oxidative phosphorylation > ATP synthase complex > membrane MF0 subcomplex > subunit f (1); Cellular respiration > oxidative phosphorylation > ATP synthase complex > membrane MF0 subcomplex > subunit g (3); Cellular respiration > oxidative phosphorylation > ATP synthase complex > membrane MF0 subcomplex > subunit A6L (1); Cellular respiration > oxidative phosphorylation > ATP synthase complex > membrane MF0 subcomplex > subunit 6kDa/ATP6 (2)
